5-phospho-alpha-D-ribose 1-diphosphate biosynthesis in Serpentinicella alkaliphila

Class: Metabolic intermediate biosynthesis. Proteins placed by automatic annotation (unreviewed entries).

Sub-pathway: 5-phospho-alpha-D-ribose 1-diphosphate from D-ribose 5-phosphate (route I)
Step 1 of 1: ribose-phosphate diphosphokinase (EC 2.7.6.1). Genes: prs (EDD79_10231, A0A4R2THI9)
  D-ribose 5-phosphate + ATP = 5-phospho-alpha-D-ribose 1-diphosphate + AMP + H(+) [RHEA:15609]

Not placed at a step:
Member: phosphopentomutase (EC 5.4.2.7). Genes: deoB (EDD79_101273, A0A4R2U5G4)
  2-deoxy-alpha-D-ribose 1-phosphate = 2-deoxy-D-ribose 5-phosphate [RHEA:27658]
  alpha-D-ribose 1-phosphate = D-ribose 5-phosphate [RHEA:18793]
